L-lysine biosynthesis via DAP pathway in Oryza brachyantha

Class: Amino-acid biosynthesis. Proteins placed by automatic annotation (unreviewed entries).

Sub-pathway: (S)-tetrahydrodipicolinate from L-aspartate
Step 1 of 4: aspartate kinase (EC 2.7.2.4). Genes: OB03G48000 (J3LUS4), LOC102716143 (J3MK58)
  L-aspartate + ATP = 4-phospho-L-aspartate + ADP [RHEA:23776]
Step 1 of 4: aspartate kinase (EC 2.7.2.4); homoserine dehydrogenase (EC 1.1.1.3). Genes: LOC102715505 (J3MSB3)
  L-aspartate + ATP = 4-phospho-L-aspartate + ADP [RHEA:23776]
  L-homoserine + NAD(+) = L-aspartate 4-semialdehyde + NADH + H(+) [RHEA:15757]
  L-homoserine + NADP(+) = L-aspartate 4-semialdehyde + NADPH + H(+) [RHEA:15761]
Step 1 of 4: aspartate kinase (EC 2.7.2.4); homoserine dehydrogenase (EC 1.1.1.3). Genes: OB09G12600 (J3MW81)
  L-aspartate + ATP = 4-phospho-L-aspartate + ADP [RHEA:23776]
  L-homoserine + NADP(+) = L-aspartate 4-semialdehyde + NADPH + H(+) [RHEA:15761]
  L-homoserine + NAD(+) = L-aspartate 4-semialdehyde + NADH + H(+) [RHEA:15757]
Step 3 of 4: 4-hydroxy-tetrahydrodipicolinate synthase (EC 4.3.3.7). Genes: OB04G14290 (J3LWA4), OB04G29420 (J3M0L7)
  L-aspartate 4-semialdehyde + pyruvate = (2S,4S)-4-hydroxy-2,3,4,5-tetrahydrodipicolinate + H2O + H(+) [RHEA:34171]

Sub-pathway: DL-2,6-diaminopimelate from LL-2,6-diaminopimelate
Step 1 of 1: diaminopimelate epimerase (EC 5.1.1.7). Genes: OB12G23070 (J3NE99)
  (2S,6S)-2,6-diaminopimelate = meso-2,6-diaminopimelate [RHEA:15393]

Not placed at a step:
Other members. Genes: OB01G51590 (J3L7F3)
